L-proline degradation into L-glutamate in Colletotrichum trifolii

Class: Amino-acid degradation. Proteins placed by automatic annotation (unreviewed entries).

Sub-pathway: L-glutamate from L-proline
Step 2 of 2: L-glutamate gamma-semialdehyde dehydrogenase (EC 1.2.1.88). Genes: CTRI78_v003423 (A0A4R8RJD3), CTRI78_v002568 (A0A4R8RMB4)
  L-glutamate 5-semialdehyde + NAD(+) + H2O = L-glutamate + NADH + 2 H(+) [RHEA:30235]
